Organism: Nocardioides luti. Proteins placed by automatic annotation (unreviewed entries).

Sub-pathway: N-formimidoyl-L-glutamate from L-histidine
Step 1 of 3: histidine ammonia-lyase (EC 4.3.1.3). Genes: hutH (H5V45_13310, A0A7X0RJP8)
  L-histidine = trans-urocanate + NH4(+) [RHEA:21232]
Step 2 of 3: urocanate hydratase (EC 4.2.1.49). Genes: hutU (H5V45_13320, A0A7X0RHL8)
  4-imidazolone-5-propanoate = trans-urocanate + H2O [RHEA:13101]
Step 3 of 3: imidazolonepropionase (EC 3.5.2.7). Genes: hutI (H5V45_13400, A0A7X0VB61)
  4-imidazolone-5-propanoate + H2O = N-formimidoyl-L-glutamate [RHEA:23660]

Pathway: L-histidine degradation into L-glutamate (amino-acid degradation) in Nocardioides luti.
